Organism: Mycobacterium avium subsp. hominissuis. Proteins placed by automatic annotation (unreviewed entries).

Member: ribonucleoside-diphosphate reductase (EC 1.17.4.1). Genes: DFS55_07035 (A0A2A3L2X4), DFS55_07060 (A0A2U2E3N5)
  a 2'-deoxyribonucleoside 5'-diphosphate + [thioredoxin]-disulfide + H2O = a ribonucleoside 5'-diphosphate + [thioredoxin]-dithiol [RHEA:23252]

Pathway: DNA replication (genetic information processing) in Mycobacterium avium subsp. hominissuis.
